1,4-dihydroxy-2-naphthoate biosynthesis in Mycolicibacterium pulveris

Class: Quinol/quinone metabolism. Proteins placed by automatic annotation (unreviewed entries).

Sub-pathway: 1,4-dihydroxy-2-naphthoate from chorismate
Step 2 of 7: 2-succinyl-5-enolpyruvyl-6-hydroxy-3-cyclohexene-1-carboxylic-acid synthase (EC 2.2.1.9). Genes: menD (MPUL_15090, A0A7I7UHQ2)
  isochorismate + 2-oxoglutarate + H(+) = 5-enolpyruvoyl-6-hydroxy-2-succinyl-cyclohex-3-ene-1-carboxylate + CO2 [RHEA:25593]
Step 4 of 7: o-succinylbenzoate synthase (EC 4.2.1.113). Genes: menC (MPUL_15140, A0A7I7UJT9)
  (1R,6R)-6-hydroxy-2-succinyl-cyclohexa-2,4-diene-1-carboxylate = 2-succinylbenzoate + H2O [RHEA:10196]
Step 6 of 7: 1,4-dihydroxy-2-naphthoyl-CoA synthase (EC 4.1.3.36). Genes: menB_1 (MPUL_15370, A0A7I7UI73)
  2-succinylbenzoyl-CoA + H(+) = 1,4-dihydroxy-2-naphthoyl-CoA + H2O [RHEA:26562]
